Pathway: Citrate cycle (TCA cycle) - Tsukamurella tyrosinosolvens
KEGG pathway tsm00020
Organism: Tsukamurella tyrosinosolvens (Prokaryotes > Bacteria > Actinomycetota > Tsukamurella)
Projected from a reference pathway through KEGG orthologs, so not all of it need apply to this organism.
Class: Metabolism > Carbohydrate metabolism

[Citrate cycle (TCA cycle, Krebs cycle) (module M00009, complete in this genome)]
1) Acetyl-CoA + Oxaloacetate <=> Citrate. Citrate + CoA <=> Acetyl-CoA + H2O + Oxaloacetate (R00351, EC 2.3.3.1). Catalysed by citrate synthase: ASU32_04515, ASU32_04555, ASU32_09360, ASU32_09365.
2) Citrate <=> Isocitrate. Citrate <=> cis-Aconitate + H2O (R01325, EC 4.2.1.3). Catalysed by aconitate hydratase A / 2-methylisocitrate dehydratase: ASU32_11275. Then: Isocitrate <=> cis-Aconitate + H2O (R01900, EC 4.2.1.3). Catalysed by aconitate hydratase A / 2-methylisocitrate dehydratase: ASU32_11275. Alternatively: Citrate <=> Isocitrate (R01324, EC 4.2.1.3). Catalysed by aconitate hydratase A / 2-methylisocitrate dehydratase: ASU32_11275.
3) Isocitrate => 2-Oxoglutarate. Isocitrate + NADP+ <=> Oxalosuccinate + NADPH + H+ (R01899, EC 1.1.1.42). Catalysed by isocitrate dehydrogenase: ASU32_12250. Then: Oxalosuccinate <=> 2-Oxoglutarate + CO2 (R00268, EC 1.1.1.42). Catalysed by isocitrate dehydrogenase: ASU32_12250. Alternatively: Isocitrate + NADP+ <=> 2-Oxoglutarate + CO2 + NADPH + H+ (R00267, EC 1.1.1.42). Catalysed by isocitrate dehydrogenase: ASU32_12250.
4) 2-Oxoglutarate + Enzyme N6-(lipoyl)lysine => [Dihydrolipoyllysine-residue succinyltransferase] S-succinyldihydrolipoyllysine. 2-Oxoglutarate + Thiamin diphosphate <=> 3-Carboxy-1-hydroxypropyl-ThPP + CO2 (R00621, EC 1.2.4.2). Catalysed by multifunctional 2-oxoglutarate metabolism enzyme: kgd (ASU32_06825). Then: 3-Carboxy-1-hydroxypropyl-ThPP + Enzyme N6-(lipoyl)lysine <=> [Dihydrolipoyllysine-residue succinyltransferase] S-succinyldihydrolipoyllysine + Thiamin diphosphate (R03316, EC 1.2.4.2). Catalysed by multifunctional 2-oxoglutarate metabolism enzyme: kgd. Alternatively: 2-Oxoglutarate + Enzyme N6-(lipoyl)lysine <=> [Dihydrolipoyllysine-residue succinyltransferase] S-succinyldihydrolipoyllysine + CO2 (R01700, EC 1.2.4.2). Catalysed by multifunctional 2-oxoglutarate metabolism enzyme: kgd.
5) [Dihydrolipoyllysine-residue succinyltransferase] S-succinyldihydrolipoyllysine <=> Succinyl-CoA + Enzyme N6-(dihydrolipoyl)lysine. Succinyl-CoA + Enzyme N6-(dihydrolipoyl)lysine <=> CoA + [Dihydrolipoyllysine-residue succinyltransferase] S-succinyldihydrolipoyllysine (R02570, EC 2.3.1.61). Catalysed by 2-oxoglutarate dehydrogenase E2 component (dihydrolipoamide succinyltransferase): ASU32_18900; multifunctional 2-oxoglutarate metabolism enzyme: kgd.
6) Enzyme N6-(dihydrolipoyl)lysine <=> Enzyme N6-(lipoyl)lysine. Enzyme N6-(dihydrolipoyl)lysine + NAD+ <=> Enzyme N6-(lipoyl)lysine + NADH + H+ (R07618, EC 1.8.1.4). Catalysed by dihydrolipoyl dehydrogenase: ASU32_20960.
7) Succinyl-CoA <=> Succinate. ATP + Succinate + CoA <=> ADP + Orthophosphate + Succinyl-CoA (R00405, EC 6.2.1.5). Catalysed by succinyl-CoA synthetase alpha subunit: ASU32_04915; succinyl-CoA synthetase beta subunit: ASU32_04910.
8) Succinate <=> Fumarate. Quinone + Succinate <=> Hydroquinone + Fumarate (R02164, EC 1.3.5.1). Catalysed by succinate dehydrogenase flavoprotein subunit: ASU32_18230; succinate dehydrogenase iron-sulfur subunit: ASU32_18235; succinate dehydrogenase cytochrome b subunit: ASU32_18220; succinate dehydrogenase membrane anchor subunit: ASU32_18225.
9) Fumarate <=> (S)-Malate. (S)-Malate <=> Fumarate + H2O (R01082, EC 4.2.1.2). Catalysed by fumarate hydratase, class I: ASU32_05925; fumarate hydratase, class II: aspA (ASU32_05950).
10) (S)-Malate => Oxaloacetate. (S)-Malate + Quinone <=> Oxaloacetate + Hydroquinone (R00361, EC 1.1.5.4). Catalysed by malate dehydrogenase (quinone): ASU32_07190, ASU32_09200.

[Pyruvate oxidation, pyruvate => acetyl-CoA (module M00307, complete in this genome)]
1) Pyruvate + Thiamin diphosphate => 2-(alpha-Hydroxyethyl)thiamine diphosphate. Pyruvate + Thiamin diphosphate <=> 2-(alpha-Hydroxyethyl)thiamine diphosphate + CO2 (R00014, EC 1.2.4.1). Catalysed by pyruvate dehydrogenase E1 component: ASU32_15175, ASU32_18905.
2) 2-(alpha-Hydroxyethyl)thiamine diphosphate + Enzyme N6-(lipoyl)lysine <=> [Dihydrolipoyllysine-residue acetyltransferase] S-acetyldihydrolipoyllysine + Thiamin diphosphate (R03270, EC 1.2.4.1). Catalysed by pyruvate dehydrogenase E1 component: ASU32_15175, ASU32_18905.
3) [Dihydrolipoyllysine-residue acetyltransferase] S-acetyldihydrolipoyllysine <=> Acetyl-CoA + Enzyme N6-(dihydrolipoyl)lysine. Acetyl-CoA + Enzyme N6-(dihydrolipoyl)lysine <=> CoA + [Dihydrolipoyllysine-residue acetyltransferase] S-acetyldihydrolipoyllysine (R02569, EC 2.3.1.12). Catalysed by pyruvate dehydrogenase E2 component (dihydrolipoyllysine-residue acetyltransferase): ASU32_14935.
  Alternative to steps 1-3: Pyruvate => Acetyl-CoA. Pyruvate + CoA + NAD+ <=> Acetyl-CoA + CO2 + NADH + H+ (R00209, EC 1.2.1.104). Catalysed by pyruvate dehydrogenase E1 component: ASU32_15175, ASU32_18905; dihydrolipoyl dehydrogenase: ASU32_20960; pyruvate dehydrogenase E2 component (dihydrolipoyllysine-residue acetyltransferase): ASU32_14935.
4) Enzyme N6-(dihydrolipoyl)lysine <=> Enzyme N6-(lipoyl)lysine. Reaction R07618 (ASU32_20960), as in step 6 of module M00009.

[Further reactions]
  Oxaloacetate => Phosphoenolpyruvate. GTP + Oxaloacetate <=> GDP + Phosphoenolpyruvate + CO2 (R00431, EC 4.1.1.32). Catalysed by phosphoenolpyruvate carboxykinase (GTP): ASU32_02105, ASU32_19405.
  Oxaloacetate => Phosphoenolpyruvate. ITP + Oxaloacetate <=> IDP + Phosphoenolpyruvate + CO2 (R00726, EC 4.1.1.32). Catalysed by phosphoenolpyruvate carboxykinase (GTP): ASU32_02105, ASU32_19405.
  Pyruvate => Oxaloacetate. ATP + Pyruvate + HCO3- <=> ADP + Orthophosphate + Oxaloacetate (R00344, EC 6.4.1.1). Catalysed by pyruvate carboxylase: ASU32_18360.

[Modules complete in this genome]
  Citrate cycle, first carbon oxidation, oxaloacetate => 2-oxoglutarate (M00010)
  Citrate cycle, second carbon oxidation, 2-oxoglutarate => oxaloacetate (M00011)
  Gluconeogenesis, oxaloacetate => fructose-6P (M00003)
  Citrate cycle (TCA cycle, Krebs cycle) (M00009)
  Pyruvate oxidation, pyruvate => acetyl-CoA (M00307)
